Phosphatidylethanolamine biosynthesis in Pusillimonas noertemannii

Class: Phospholipid metabolism. Proteins placed by automatic annotation (unreviewed entries).

Sub-pathway: phosphatidylethanolamine from CDP-diacylglycerol
Step 2 of 2: phosphatidylserine decarboxylase (EC 4.1.1.65). Genes: psd (C7440_0989, A0A2U1CRQ5)
  a 1,2-diacyl-sn-glycero-3-phospho-L-serine + H(+) = a 1,2-diacyl-sn-glycero-3-phosphoethanolamine + CO2 [RHEA:20828]
